External stimuli response > virus
Chenopodium quinoa, MapMan bin assignment (PLAZA 5.0)

Identifier: 26.11
Parent bin: External stimuli response
Child terms with annotated genes: External stimuli response > virus > virus movement (6); External stimuli response > virus > tobamovirus multiplication (14); External stimuli response > virus > virus infection (4)

External stimuli response > virus > virus movement (6):
AUR62013678, AUR62004179, LOC110692855, AUR62016167, AUR62011646, AUR62016474

External stimuli response > virus > tobamovirus multiplication (14):
- AUR62017842
- AUR62015739
- LOC110731360 (tobamovirus multiplication protein 1-like)
- LOC110735142 (ADP-ribosylation factor-like protein 8c)
- LOC110681941 (protein TOM THREE HOMOLOG 1)
- AUR62010139
- LOC110720984 (tobamovirus multiplication protein 1-like)
- LOC110717102 (ADP-ribosylation factor-like protein 8a)
- LOC110730229 (tobamovirus multiplication protein 2A-like)
- LOC110732489 (tobamovirus multiplication protein 2A-like)
- LOC110682442 (ADP-ribosylation factor-like protein 8a)
- AUR62012680
- LOC110740205 (tobamovirus multiplication protein 1-like)
- LOC110739009 (ADP-ribosylation factor-like protein 8c)

External stimuli response > virus > virus infection (4):
- LOC110696397 (protein BTR1-like)
- LOC110709338 (protein BTR1-like)
- LOC110719949 (uncharacterized LOC110719949)
- LOC110724442 (uncharacterized LOC110724442)
